A KEGG organism pathway
Organism: Pseudoalteromonas tetraodonis (Prokaryotes > Bacteria > other Gammaproteobacteria > Pseudoalteromonas)
The steps and any description are KEGG's general ones. This genome's genes are matched to them by orthology.

Genes
cysE (PTET_a1467): serine O-acetyltransferase [K00640; EC 2.3.1.30]
cysE (PTET_a2732): serine O-acetyltransferase [K00640; EC 2.3.1.30]
wcaJ (PTET_a1473): putative colanic acid biosysnthesis UDP-glucose lipid carrier transferase [K03606; EC 2.7.8.31]
tagA (PTET_a1469): polysaccharide biosynthesis protein VpsK [K25886]

The pathway described above: Exopolysaccharide biosynthesis - Pseudoalteromonas tetraodonis
KEGG pathway ptd00543
Class: Metabolism > Glycan biosynthesis and metabolism

Extracellular polysaccharides or exopolysaccharides (EPS) are diverse macromolecules synthesized by microorganisms and secreted into the surrounding environment. Major parts of biofilms for bacterial communities are formed by exopolysaccharides, such as colonic acid, alginate, Psl polysaccharide, poly-N-acetyl-glucosamine and vibrio polysaccharide. Other examples of EPSs include amylovoran and stewartan in plant-pathogenic bacteria, as well as industrially used xanthan.
